Inositol phosphate metabolism in unclassified Clostridiales 5 (metagenomic species pangenome msp_0269)
Subsystem of Gut microbiome atlas model msp_0269, a genome-scale metabolic model of unclassified Clostridiales 5 (metagenomic species pangenome msp_0269). It holds 3 reactions.
The model file names no subsystems; reactions are grouped by the subsystem or pathway that their identifiers have in BiGG, VMH, KEGG or MetaCyc, so a group may be only a fragment of its pathway.

- H2O + Inositol 1-phosphate → Phosphate + H+ + L-Inositol in the cytosol. myo-Inositol 1-phosphate phosphahydrolase (EC 3.1.3.25), no gene assigned.
- H2O + Inositol 4-phosphate → Phosphate + H+ + L-Inositol in the cytosol. myo-Inositol 4-phosphate phosphahydrolase (EC 3.1.3.25), no gene assigned.
- 2-Inosose → H2O + DKDI in the cytosol. 2,4,6/3,5-Pentahydroxycyclohexanone hydro-lyase (EC 4.2.1.44), no gene assigned.